Isoprenoid biosynthesis in Janibacter indicus YFY001

Genome GCF_001889125.1 (Actinomycetota); 11 of 18 orthologous groups present.

- GlpA, Glycerol-3-phosphate dehydrogenase (COG0578; EC 1.1.5.3): ASJ30_RS09960 (WP_072624953.1, 568 aa)
- GpsA, Glycerol-3-phosphate dehydrogenase (COG0240; EC 1.1.1.94): ASJ30_RS04850 (WP_072624098.1, 331 aa)
- Idi, Isopentenyldiphosphate isomerase (COG1443; EC 5.3.3.2): ASJ30_RS10020 (WP_072624963.1, 191 aa)
- LldD, Isopentenyl-diphosphate delta-isomerase (COG1304; EC 5.3.3.2): ASJ30_RS00660 (WP_072623402.1, 438 aa)
- Dxr, 1-deoxy-D-xylulose 5-phosphate reductoisomerase (COG0743; EC 1.1.1.267): ASJ30_RS05250 (WP_072624167.1, 392 aa)
- IspA, Geranylgeranyl pyrophosphate synthase (COG0142; EC 2.5.1.10): ASJ30_RS02400 (WP_072623691.1, 334 aa), ASJ30_RS06775 (WP_072624431.1, 361 aa), ASJ30_RS10025 (WP_072624964.1, 327 aa)
- IspD, 2-C-methyl-D-erythritol 4-phosphate cytidylyltransferase (COG1211; EC 2.7.7.60): ASJ30_RS01605 (WP_083545951.1, 222 aa)
- IspE, 4-diphosphocytidyl-2-C-methyl-D-erythritol 2-phosphate synthase (COG1947; EC 2.7.1.148): ASJ30_RS12490 (WP_072625377.1, 312 aa)
- IspF, 2-C-methyl-D-erythritol 2,4-cyclodiphosphate synthase (COG0245; EC 4.6.1.12): ASJ30_RS01615 (WP_072623555.1, 170 aa)
- IspG, 4-hydroxy-3-methylbut-2-enyl diphosphate synthase IspG/GcpE (COG0821; EC 1.17.7.1;EC 1.17.7.3): ASJ30_RS05260 (WP_072624169.1, 385 aa)
- IspH, 4-Hydroxy-3-methylbut-2-enyl diphosphate reductase IspH (COG0761; EC 1.17.7.4): ASJ30_RS03120 (WP_072623810.1, 350 aa)
Not found in this genome: DAK1 (COG2376), GldA (COG0371), PksG (COG3425), HMG1 (COG1257), ERG12 (COG1577), ERG8 (COG3890), MVD1 (COG3407)
